AGORA2 Anaerotruncus colihominis ERR171260: Glycerophospholipid metabolism (part 1 of 2)
Organism: Anaerotruncus colihominis ERR171260
159 reactions and 21 genes.

1. 14-methyl-hexa-decanoyl-ACP[acyl-carrier-protein] transferase (AIHPDCOATA), EC 2.3.1.180
   14-methyl-hexa-decanoyl-ACP + CoA ⇌ acyl carrier protein + fa12coa,Anteiso-C17:0 CoA Anteisoheptadecanoyl-CoA  (cytosol)
   Genes: ERR171260.contigs.RAST.CDS.1456
   MetaNetX MNXR53361

2. 2-methylbutanoyl-CoA[acyl-carrier-protein] transferase (2MBCOATA), EC 2.3.1.180
   2-methylbutanoyl-CoA(4-) + acyl carrier protein ⇌ 2-methylbutanoyl-ACP,2-methylbutyryl-ACP + CoA  (cytosol)
   Genes: ERR171260.contigs.RAST.CDS.1456
   MetaNetX MNXR53357

3. 12-methyl-tetra-decanoyl-ACP[acyl-carrier-protein] transferase (AIPDCOATA), EC 2.3.1.180
   12-methyl-tetra-decanoyl-ACP + CoA ⇌ acyl carrier protein + fa4coa,Anteiso-C15:0 CoA Anteisopentadecanoyl-CoA  (cytosol)
   Genes: ERR171260.contigs.RAST.CDS.1456
   MetaNetX MNXR53360

4. 2-methylpropionyl-CoA[acyl-carrier-protein] transferase (IBCOATA), EC 2.3.1.180
   acyl carrier protein + isobutyryl-CoA(4-) ⇌ 2-methylpropionyl-ACP,isobutyryl-ACP + CoA  (cytosol)
   Genes: ERR171260.contigs.RAST.CDS.1456
   MetaNetX MNXR53359

5. 14-methyl-pentadecanoyl-ACP[acyl-carrier-protein] transferase (IHDCOATA), EC 2.3.1.180
   14-methyl-pentadecanoyl-ACP + CoA ⇌ acyl carrier protein + fa6coa,Iso-C16:0 CoA Isohexadecanoyl-CoA  (cytosol)
   Genes: ERR171260.contigs.RAST.CDS.1456
   MetaNetX MNXR53365

6. 15-methyl-hexa-decanoyl-ACP[acyl-carrier-protein] transferase (IHPDCOATA), EC 2.3.1.180
   15-methyl-hexa-decanoyl-ACP + CoA ⇌ acyl carrier protein + fa11coa, Iso-C17:0 CoA Isoheptadecanoyl-CoA  (cytosol)
   Genes: ERR171260.contigs.RAST.CDS.1456
   MetaNetX MNXR53363

7. 13-methyl-tetra-decanoyl-ACP[acyl-carrier-protein] transferase (IPDCOATA), EC 2.3.1.180
   13-methyl-tetra-decanoyl-ACP + CoA ⇌ acyl carrier protein + fa3coa,Iso-C15:0 CoA Isopentadecanoyl-CoA  (cytosol)
   Genes: ERR171260.contigs.RAST.CDS.1456
   MetaNetX MNXR53362

8. 12-methyl-tridecanoyl-ACP[acyl-carrier-protein] transferase (ITDCOATA), EC 2.3.1.180
   12-methyl-tridecanoyl-ACP + CoA ⇌ acyl carrier protein + fa1coa,Iso-C14:0 CoA Isotetradecanoyl-CoA  (cytosol)
   Genes: ERR171260.contigs.RAST.CDS.1456
   MetaNetX MNXR53364

9. 3-methylbutanoyl-CoA[acyl-carrier-protein] transferase (IVCOATA), EC 2.3.1.180
   acyl carrier protein + Isovaleryl-CoA ⇌ 3-methylbutanoyl-ACP,isovaleryl-ACP + CoA  (cytosol)
   Genes: ERR171260.contigs.RAST.CDS.1456
   MetaNetX MNXR53358

10. hexadecanoyl-ACP[acyl-carrier-protein] transferase (PMTCOATA), EC 2.3.1.180
   CoA + Palmitoyl-ACP (n-C16:0ACP) ⇌ acyl carrier protein + Palmitoyl-CoA (n-C16:0CoA)  (cytosol)
   Genes: ERR171260.contigs.RAST.CDS.1456
   MetaNetX MNXR78083

11. stearyl-ACP[acyl-carrier-protein] transferase (STCOATA), EC 2.3.1.180
   CoA + Octadecanoyl-ACP (n-C18:0ACP) ⇌ acyl carrier protein + Stearoyl-CoA (n-C18:0CoA)  (cytosol)
   Genes: ERR171260.contigs.RAST.CDS.1456
   MetaNetX MNXR53368

12. tetradecanoyl-ACP[acyl-carrier-protein] transferase (TDCOATA), EC 2.3.1.180
   CoA + Myristoyl-ACP (n-C14:0ACP) ⇌ acyl carrier protein + Tetradecanoyl-CoA (n-C14:0CoA)  (cytosol)
   Genes: ERR171260.contigs.RAST.CDS.1456
   MetaNetX MNXR53366

13. myristoyl-1-acylglycerol-3-phosphate O-acyltransferase (ACOAAGPAT140), EC 2.3.1.51
   1-tetradecanoyl-sn-glycerol 3-phosphate + Tetradecanoyl-CoA (n-C14:0CoA) → CoA + 1,2-ditetradecanoyl-sn-glycerol 3-phosphate  (cytosol)
   Genes: ERR171260.contigs.RAST.CDS.3172
   MetaNetX MNXR94333

14. CDP-diacylglycerol synthetase (n-C14:0) (DASYN140), EC 2.7.7.41
   CTP + H+ + 1,2-ditetradecanoyl-sn-glycerol 3-phosphate → CDP-1,2-ditetradecanoylglycerol + Diphosphate  (cytosol)
   Genes: ERR171260.contigs.RAST.CDS.4253
   MetaNetX MNXR82152

15. Phosphatidylglycerol synthase (n-C14:0) (PGSA140), EC 2.7.8.5
   CDP-1,2-ditetradecanoylglycerol + Glycerol 3-phosphate → CMP + H+ + Phosphatidylglycerophosphate (ditetradecanoyl, n-C14:0)  (cytosol)
   Genes: ERR171260.contigs.RAST.CDS.1961 or ERR171260.contigs.RAST.CDS.4313
   MetaNetX MNXR69693

16. phosphatidylglycerol phosphate phosphatase (n-C14:0) (PGPP140), EC 3.1.3.27
   H2O + Phosphatidylglycerophosphate (ditetradecanoyl, n-C14:0) → Phosphatidylglycerol (ditetradecanoyl, n-C14:0) + phosphate  (cytosol)
   Genes: ERR171260.contigs.RAST.CDS.699
   MetaNetX MNXR94243

17. myristoyl-cardiolipin synthase (CLPNS140), EC 2.7.8.-
   2 Phosphatidylglycerol (ditetradecanoyl, n-C14:0) ⇌ cardiolipin (tetratetradecanoyl, n-C14:0) + Glycerol  (cytosol)
   Genes: ERR171260.contigs.RAST.CDS.1891
   MetaNetX MNXR94338

18. palmitoyl-cardiolipin synthase (CLPNS160), EC 2.7.8.-
   2 Phosphatidylglycerol (dihexadecanoyl, n-C16:0) ⇌ cardiolipin (tetrahexadecanoyl, n-C16:0) + Glycerol  (cytosol)
   Genes: ERR171260.contigs.RAST.CDS.1891
   MetaNetX MNXR80553

19. stearoyl-cardiolipin synthase (CLPNS180), EC 2.7.8.-
   2 Phosphatidylglycerol (dioctadecanoyl, n-C18:0) ⇌ cardiolipin (tetraoctadecanoyl, n-C18:0) + Glycerol  (cytosol)
   Genes: ERR171260.contigs.RAST.CDS.1891
   MetaNetX MNXR80555

20. anteisopentadecanoyl-cardiolipin synthase (CLPNSAI15), EC 2.7.8.-
   2 Phosphatidylglycerol (12-methyl-tetradecanoyl, anteiso-C15) ⇌ cardiolipin (12-methyl-tetradecanoyl, anteiso-C15) + Glycerol  (cytosol)
   Genes: ERR171260.contigs.RAST.CDS.1891
   MetaNetX MNXR80560

21. anteisoheptadecanoyl-cardiolipin synthase (CLPNSAI17), EC 2.7.8.-
   2 Phosphatidylglycerol (14-methyl-hexadecanoyl, anteiso-C17) ⇌ cardiolipin (14-methyl-hexadecanoyl, anteiso-C17) + Glycerol  (cytosol)
   Genes: ERR171260.contigs.RAST.CDS.1891
   MetaNetX MNXR80557

22. isotetradecanoyl-cardiolipin synthase (CLPNSI14), EC 2.7.8.-
   2 Phosphatidylglycerol (12-methyltridecanoyl, iso-C14) ⇌ cardiolipin (12-methyl-tridecanoyl, iso-C14) + Glycerol  (cytosol)
   Genes: ERR171260.contigs.RAST.CDS.1891
   MetaNetX MNXR80558

23. isopentadecanoyl-cardiolipin synthase (CLPNSI15), EC 2.7.8.-
   2 Phosphatidylglycerol (13-methyltetradecanoyl, iso-C15) ⇌ cardiolipin (13-methyl-tetradecanoyl, iso-C15) + Glycerol  (cytosol)
   Genes: ERR171260.contigs.RAST.CDS.1891
   MetaNetX MNXR80559

24. isohexadecanoyl-cardiolipin synthase (CLPNSI16), EC 2.7.8.-
   2 Phosphatidylglycerol (14-methylpentadecanoyl, iso-C16) ⇌ cardiolipin (14-methyl-pentadecanoyl, iso-C16) + Glycerol  (cytosol)
   Genes: ERR171260.contigs.RAST.CDS.1891
   MetaNetX MNXR80561

25. isoheptadecanoyl-cardiolipin synthase (CLPNSI17), EC 2.7.8.-
   2 Phosphatidylglycerol (15-methyl-hexadecanoyl, iso-C17) ⇌ cardiolipin (15-methyl-hexadecanoyl, iso-C17) + Glycerol  (cytosol)
   Genes: ERR171260.contigs.RAST.CDS.1891
   MetaNetX MNXR80556

26. Glycerol dehydrogenase (GLYCDx), EC 1.1.1.6
   Glycerol + NAD+ → glycerone + H+ + NADH  (cytosol)
   Genes: ERR171260.contigs.RAST.CDS.2161
   MetaNetX MNXR69172

27. dihydroxyacetone kinase (DHAK), EC 2.7.1.29
   ATP + glycerone → ADP + Dihydroxyacetone phosphate + H+  (cytosol)
   Genes: (ERR171260.contigs.RAST.CDS.1979 or ERR171260.contigs.RAST.CDS.3877 or ERR171260.contigs.RAST.CDS.3604) or (ERR171260.contigs.RAST.CDS.3878 or ERR171260.contigs.RAST.CDS.1980)
   MetaNetX MNXR1537

28. Glycerol-3-Phosphate Dehydrogenase (NAD) (G3PD1), EC 1.1.1.94
   Glycerol 3-phosphate + NAD+ ⇌ Dihydroxyacetone phosphate + H+ + NADH  (cytosol)
   Genes: ERR171260.contigs.RAST.CDS.3748
   MetaNetX MNXR2438

29. Glycerol Kinase (GLYK), EC 2.7.1.30
   ATP + Glycerol → ADP + Glycerol 3-phosphate + H+  (cytosol)
   Genes: ERR171260.contigs.RAST.CDS.1337
   Rhea 21647; KEGG R00847; MetaNetX MNXR100348

30. glycerol-3-phosphate acyltransferase (C12:0) (G3PAT120), EC 2.3.1.15
   Dodecanoyl-ACP (n-C12:0ACP) + Glycerol 3-phosphate → 1-acyl-sn-glycerol 3-phosphate(2-) + acyl carrier protein  (cytosol)
   Genes: ERR171260.contigs.RAST.CDS.2662 and (ERR171260.contigs.RAST.CDS.4306 or ERR171260.contigs.RAST.CDS.3749)
   MetaNetX MNXR55513

31. 1-tetradecanoyl-sn-glycerol 3-phosphate O-acyltransferase (n-C12:0) (AGPAT120), EC 2.3.1.51
   1-acyl-sn-glycerol 3-phosphate(2-) + Dodecanoyl-ACP (n-C12:0ACP) → acyl carrier protein + 1,2-didodecanoyl-sn-glycerol 3-phosphate  (cytosol)
   Genes: ERR171260.contigs.RAST.CDS.3172
   MetaNetX MNXR68311

32. CDP-diacylglycerol synthetase (n-C12:0) (DASYN120), EC 2.7.7.41
   CTP + H+ + 1,2-didodecanoyl-sn-glycerol 3-phosphate → CDP-1,2-didodecanoylglycerol + Diphosphate  (cytosol)
   Genes: ERR171260.contigs.RAST.CDS.4253
   MetaNetX MNXR68647

33. Phosphatidylglycerol synthase (n-C12:0) (PGSA120), EC 2.7.8.5
   CDP-1,2-didodecanoylglycerol + Glycerol 3-phosphate → CMP + H+ + Phosphatidylglycerophosphate (didodecanoyl, n-C12:0)  (cytosol)
   Genes: ERR171260.contigs.RAST.CDS.4313 or ERR171260.contigs.RAST.CDS.1961
   MetaNetX MNXR69692

34. phosphatidylglycerol phosphate phosphatase (n-C14:0) (PGPP120), EC 3.1.3.27
   H2O + Phosphatidylglycerophosphate (didodecanoyl, n-C12:0) → Phosphatidylglycerol (didodecanoyl, n-C12:0) + phosphate  (cytosol)
   Genes: ERR171260.contigs.RAST.CDS.699
   MetaNetX MNXR69680

35. Lysophospholipase L1 (2-acylglycerophosphotidate, n-C12:0) (LPLIPAL1A120), EC 3.1.1.5
   1-acyl-sn-glycerol 3-phosphate(2-) + H2O → laurate + Glycerol 3-phosphate + H+  (cytosol)
   Genes: ERR171260.contigs.RAST.CDS.1938
   MetaNetX MNXR3269

36. glycerol-3-phosphate acyltransferase (C14:0) (G3PAT140), EC 2.3.1.15
   Glycerol 3-phosphate + Myristoyl-ACP (n-C14:0ACP) → 1-tetradecanoyl-sn-glycerol 3-phosphate + acyl carrier protein  (cytosol)
   Genes: ERR171260.contigs.RAST.CDS.2662 and (ERR171260.contigs.RAST.CDS.4306 or ERR171260.contigs.RAST.CDS.3749)
   MetaNetX MNXR69065

37. 1-tetradecanoyl-sn-glycerol 3-phosphate O-acyltransferase (n-C14:0) (AGPAT140), EC 2.3.1.51
   1-tetradecanoyl-sn-glycerol 3-phosphate + Myristoyl-ACP (n-C14:0ACP) → acyl carrier protein + 1,2-ditetradecanoyl-sn-glycerol 3-phosphate  (cytosol)
   Genes: ERR171260.contigs.RAST.CDS.3172
   MetaNetX MNXR81582

38. Lysophospholipase L1 (2-acylglycerophosphotidate, n-C14:0) (LPLIPAL1A140), EC 3.1.1.5
   1-tetradecanoyl-sn-glycerol 3-phosphate + H2O → Glycerol 3-phosphate + H+ + tetradecanoate (n-C14:0)  (cytosol)
   Genes: ERR171260.contigs.RAST.CDS.1938
   MetaNetX MNXR3270

39. glycerol-3-phosphate acyltransferase (C14:1) (G3PAT141), EC 2.3.1.15
   Glycerol 3-phosphate + cis-tetradec-7-enoyl-[acyl-carrier protein] (n-C14:1) → 1-tetradec-7-enoyl-sn-glycerol 3-phosphate + acyl carrier protein  (cytosol)
   Genes: ERR171260.contigs.RAST.CDS.2662 and (ERR171260.contigs.RAST.CDS.4306 or ERR171260.contigs.RAST.CDS.3749)
   MetaNetX MNXR69066

40. 1-tetradec-7-enoyl-sn-glycerol 3-phosphate O-acyltransferase (n-C14:1) (AGPAT141), EC 2.3.1.51
   1-tetradec-7-enoyl-sn-glycerol 3-phosphate + cis-tetradec-7-enoyl-[acyl-carrier protein] (n-C14:1) → acyl carrier protein + 1,2-ditetradec-7-enoyl-sn-glycerol 3-phosphate  (cytosol)
   Genes: ERR171260.contigs.RAST.CDS.3172
   MetaNetX MNXR68313

41. CDP-diacylglycerol synthetase (n-C14:1) (DASYN141), EC 2.7.7.41
   CTP + H+ + 1,2-ditetradec-7-enoyl-sn-glycerol 3-phosphate → CDP-1,2-ditetradec-7-enoylglycerol + Diphosphate  (cytosol)
   Genes: ERR171260.contigs.RAST.CDS.4253
   MetaNetX MNXR68649

42. Phosphatidylglycerol synthase (n-C14:1) (PGSA141), EC 2.7.8.5
   CDP-1,2-ditetradec-7-enoylglycerol + Glycerol 3-phosphate → CMP + H+ + Phosphatidylglycerophosphate (ditetradec-7-enoyl, n-C14:1)  (cytosol)
   Genes: ERR171260.contigs.RAST.CDS.4313 or ERR171260.contigs.RAST.CDS.1961
   MetaNetX MNXR69694

43. phosphatidylglycerol phosphate phosphatase (n-C14:1) (PGPP141), EC 3.1.3.27
   H2O + Phosphatidylglycerophosphate (ditetradec-7-enoyl, n-C14:1) → Phosphatidylglycerol (ditetradec-7-enoyl, n-C14:1) + phosphate  (cytosol)
   Genes: ERR171260.contigs.RAST.CDS.699
   MetaNetX MNXR94244

44. Lysophospholipase L1 (2-acylglycerophosphotidate, n-C14:1) (LPLIPAL1A141), EC 3.1.1.5
   1-tetradec-7-enoyl-sn-glycerol 3-phosphate + H2O → Glycerol 3-phosphate + H+ + tetradecenoate (n-C14:1)  (cytosol)
   Genes: ERR171260.contigs.RAST.CDS.1938
   MetaNetX MNXR69333

45. glycerol-3-phosphate acyltransferase (C16:0) (G3PAT160), EC 2.3.1.15
   Glycerol 3-phosphate + Palmitoyl-ACP (n-C16:0ACP) → 1-hexadecanoyl-sn-glycerol 3-phosphate + acyl carrier protein  (cytosol)
   Genes: (ERR171260.contigs.RAST.CDS.3749 or ERR171260.contigs.RAST.CDS.4306) and ERR171260.contigs.RAST.CDS.2662
   MetaNetX MNXR69067

46. palmitoyl-1-acylglycerol-3-phosphate O-acyltransferase (ACOAAGPAT160), EC 2.3.1.51
   1-hexadecanoyl-sn-glycerol 3-phosphate + Palmitoyl-CoA (n-C16:0CoA) → CoA + 1,2-dihexadecanoyl-sn-glycerol 3-phosphate  (cytosol)
   Genes: ERR171260.contigs.RAST.CDS.3172
   MetaNetX MNXR94332

47. CDP-diacylglycerol synthetase (n-C16:0) (DASYN160), EC 2.7.7.41
   CTP + H+ + 1,2-dihexadecanoyl-sn-glycerol 3-phosphate → CDP-1,2-dihexadecanoylglycerol + Diphosphate  (cytosol)
   Genes: ERR171260.contigs.RAST.CDS.4253
   MetaNetX MNXR82153

48. Phosphatidylglycerol synthase (n-C16:0) (PGSA160), EC 2.7.8.5
   CDP-1,2-dihexadecanoylglycerol + Glycerol 3-phosphate → CMP + H+ + Phosphatidylglycerophosphate (dihexadecanoyl, n-C16:0)  (cytosol)
   Genes: ERR171260.contigs.RAST.CDS.1961 or ERR171260.contigs.RAST.CDS.4313
   MetaNetX MNXR69695

49. phosphatidylglycerol phosphate phosphatase (n-C16:0) (PGPP160), EC 3.1.3.27
   H2O + Phosphatidylglycerophosphate (dihexadecanoyl, n-C16:0) → Phosphatidylglycerol (dihexadecanoyl, n-C16:0) + phosphate  (cytosol)
   Genes: ERR171260.contigs.RAST.CDS.699
   MetaNetX MNXR69683

50. 1-hexadecanoyl-sn-glycerol 3-phosphate O-acyltransferase (n-C16:0) (AGPAT160), EC 2.3.1.51
   1-hexadecanoyl-sn-glycerol 3-phosphate + Palmitoyl-ACP (n-C16:0ACP) → acyl carrier protein + 1,2-dihexadecanoyl-sn-glycerol 3-phosphate  (cytosol)
   Genes: ERR171260.contigs.RAST.CDS.3172
   MetaNetX MNXR81583

51. Lysophospholipase L1 (2-acylglycerophosphotidate, n-C16:0) (LPLIPAL1A160), EC 3.1.1.5
   1-hexadecanoyl-sn-glycerol 3-phosphate + H2O → Glycerol 3-phosphate + H+ + Hexadecanoate (n-C16:0)  (cytosol)
   Genes: ERR171260.contigs.RAST.CDS.1938
   MetaNetX MNXR69334

52. glycerol-3-phosphate acyltransferase (C16:1) (G3PAT161), EC 2.3.1.15
   Glycerol 3-phosphate + cis-hexadec-9-enoyl-[acyl-carrier protein] (n-C16:1) → 1-hexadec-9-enoyl-sn-glycerol 3-phosphate + acyl carrier protein  (cytosol)
   Genes: ERR171260.contigs.RAST.CDS.2662 and (ERR171260.contigs.RAST.CDS.4306 or ERR171260.contigs.RAST.CDS.3749)
   MetaNetX MNXR82925

53. 1-hexadec-7-enoyl-sn-glycerol 3-phosphate O-acyltransferase (n-C16:1) (AGPAT161), EC 2.3.1.51
   1-hexadec-9-enoyl-sn-glycerol 3-phosphate + cis-hexadec-9-enoyl-[acyl-carrier protein] (n-C16:1) → acyl carrier protein + 1,2-dihexadec-9-enoyl-sn-glycerol 3-phosphate  (cytosol)
   Genes: ERR171260.contigs.RAST.CDS.3172
   MetaNetX MNXR81585

54. CDP-diacylglycerol synthetase (n-C16:1) (DASYN161), EC 2.7.7.41
   CTP + H+ + 1,2-dihexadec-9-enoyl-sn-glycerol 3-phosphate → CDP-1,2-dihexadec-9-enoylglycerol + Diphosphate  (cytosol)
   Genes: ERR171260.contigs.RAST.CDS.4253
   MetaNetX MNXR68652

55. Phosphatidylglycerol synthase (n-C16:1) (PGSA161), EC 2.7.8.5
   CDP-1,2-dihexadec-9-enoylglycerol + Glycerol 3-phosphate → CMP + H+ + Phosphatidylglycerophosphate (dihexadec-9-enoyl, n-C16:1)  (cytosol)
   Genes: ERR171260.contigs.RAST.CDS.1961 or ERR171260.contigs.RAST.CDS.4313
   MetaNetX MNXR69697

56. phosphatidylglycerol phosphate phosphatase (n-C16:1) (PGPP161), EC 3.1.3.27
   H2O + Phosphatidylglycerophosphate (dihexadec-9-enoyl, n-C16:1) → Phosphatidylglycerol (dihexadec-9-enoyl, n-C16:1) + phosphate  (cytosol)
   Genes: ERR171260.contigs.RAST.CDS.699
   MetaNetX MNXR69685

57. Lysophospholipase L1 (2-acylglycerophosphotidate, n-C16:1) (LPLIPAL1A161), EC 3.1.1.5
   1-hexadec-9-enoyl-sn-glycerol 3-phosphate + H2O → Glycerol 3-phosphate + H+ + Hexadecenoate (n-C16:1)  (cytosol)
   Genes: ERR171260.contigs.RAST.CDS.1938
   MetaNetX MNXR80380

58. glycerol-3-phosphate acyltransferase (C18:0) (G3PAT180), EC 2.3.1.15
   Glycerol 3-phosphate + Octadecanoyl-ACP (n-C18:0ACP) → 1-octadecanoyl-sn-glycerol 3-phosphate + acyl carrier protein  (cytosol)
   Genes: (ERR171260.contigs.RAST.CDS.3749 or ERR171260.contigs.RAST.CDS.4306) and ERR171260.contigs.RAST.CDS.2662
   MetaNetX MNXR82926

59. stearoyl-1-acylglycerol-3-phosphate O-acyltransferase (ACOAAGPAT180), EC 2.3.1.51
   1-octadecanoyl-sn-glycerol 3-phosphate + Stearoyl-CoA (n-C18:0CoA) → CoA + 1,2-dioctadecanoyl-sn-glycerol 3-phosphate  (cytosol)
   Genes: ERR171260.contigs.RAST.CDS.3172
   MetaNetX MNXR94334

60. CDP-diacylglycerol synthetase (n-C18:0) (DASYN180), EC 2.7.7.41
   CTP + H+ + 1,2-dioctadecanoyl-sn-glycerol 3-phosphate → CDP-1,2-dioctadecanoylglycerol + Diphosphate  (cytosol)
   Genes: ERR171260.contigs.RAST.CDS.4253
   MetaNetX MNXR82154

61. Phosphatidylglycerol synthase (n-C18:0) (PGSA180), EC 2.7.8.5
   CDP-1,2-dioctadecanoylglycerol + Glycerol 3-phosphate → CMP + H+ + Phosphatidylglycerophosphate (dioctadecanoyl, n-C18:0)  (cytosol)
   Genes: ERR171260.contigs.RAST.CDS.1961 or ERR171260.contigs.RAST.CDS.4313
   MetaNetX MNXR69698

62. phosphatidylglycerol phosphate phosphatase (n-C18:0) (PGPP180), EC 3.1.3.27
   H2O + Phosphatidylglycerophosphate (dioctadecanoyl, n-C18:0) → Phosphatidylglycerol (dioctadecanoyl, n-C18:0) + phosphate  (cytosol)
   Genes: ERR171260.contigs.RAST.CDS.699
   MetaNetX MNXR69686

63. Phosphatidylserine syntase (n-C18:0) (PSSA180), EC 2.7.8.8
   CDP-1,2-dioctadecanoylglycerol + L-serine → CMP + H+ + phosphatidylserine (dioctadecanoyl, n-C18:0)  (cytosol)
   MetaNetX MNXR69817

64. Phosphatidylserine decarboxylase (n-C18:0) (PSD180), EC 4.1.1.65
   H+ + phosphatidylserine (dioctadecanoyl, n-C18:0) → CO2 + phosphatidylethanolamine (dioctadecanoyl, n-C18:0)  (cytosol)
   MetaNetX MNXR69806

65. 1-octadecanoyl-sn-glycerol 3-phosphate O-acyltransferase (n-C18:0) (AGPAT180), EC 2.3.1.51
   1-octadecanoyl-sn-glycerol 3-phosphate + Octadecanoyl-ACP (n-C18:0ACP) → acyl carrier protein + 1,2-dioctadecanoyl-sn-glycerol 3-phosphate  (cytosol)
   Genes: ERR171260.contigs.RAST.CDS.3172
   MetaNetX MNXR81586

66. Lysophospholipase L1 (2-acylglycerophosphotidate, n-C18:0) (LPLIPAL1A180), EC 3.1.1.5
   1-octadecanoyl-sn-glycerol 3-phosphate + H2O → Glycerol 3-phosphate + H+ + octadecanoate (n-C18:0)  (cytosol)
   Genes: ERR171260.contigs.RAST.CDS.1938
   MetaNetX MNXR69336

67. glycerol-3-phosphate acyltransferase (C18:1) (G3PAT181), EC 2.3.1.15
   Glycerol 3-phosphate + cis-octadec-11-enoyl-[acyl-carrier protein] (n-C18:1) → 1-octadec-11-enoyl-sn-glycerol 3-phosphate + acyl carrier protein  (cytosol)
   Genes: ERR171260.contigs.RAST.CDS.2662 and (ERR171260.contigs.RAST.CDS.3749 or ERR171260.contigs.RAST.CDS.4306)
   MetaNetX MNXR82928

68. 1-octadec-7-enoyl-sn-glycerol 3-phosphate O-acyltransferase (n-C18:1) (AGPAT181), EC 2.3.1.51
   1-octadec-11-enoyl-sn-glycerol 3-phosphate + cis-octadec-11-enoyl-[acyl-carrier protein] (n-C18:1) → acyl carrier protein + 1,2-dioctadec-11-enoyl-sn-glycerol 3-phosphate  (cytosol)
   Genes: ERR171260.contigs.RAST.CDS.3172
   MetaNetX MNXR81588

69. CDP-diacylglycerol synthetase (n-C18:1) (DASYN181), EC 2.7.7.41
   CTP + H+ + 1,2-dioctadec-11-enoyl-sn-glycerol 3-phosphate → CDP-1,2-dioctadec-11-enoylglycerol + Diphosphate  (cytosol)
   Genes: ERR171260.contigs.RAST.CDS.4253
   MetaNetX MNXR68654

70. Phosphatidylglycerol synthase (n-C18:1) (PGSA181), EC 2.7.8.5
   CDP-1,2-dioctadec-11-enoylglycerol + Glycerol 3-phosphate → CMP + H+ + Phosphatidylglycerophosphate (dioctadec-11-enoyl, n-C18:1)  (cytosol)
   Genes: ERR171260.contigs.RAST.CDS.4313 or ERR171260.contigs.RAST.CDS.1961
   MetaNetX MNXR69699

71. phosphatidylglycerol phosphate phosphatase (n-C18:1) (PGPP181), EC 3.1.3.27
   H2O + Phosphatidylglycerophosphate (dioctadec-11-enoyl, n-C18:1) → Phosphatidylglycerol (dioctadec-11-enoyl, n-C18:1) + phosphate  (cytosol)
   Genes: ERR171260.contigs.RAST.CDS.699
   MetaNetX MNXR69687

72. Lysophospholipase L1 (2-acylglycerophosphotidate, n-C18:1) (LPLIPAL1A181), EC 3.1.1.5
   1-octadec-11-enoyl-sn-glycerol 3-phosphate + H2O → Glycerol 3-phosphate + H+ + octadecenoate (n-C18:1)  (cytosol)
   Genes: ERR171260.contigs.RAST.CDS.1938
   MetaNetX MNXR69337

73. anteisopentadecanoyl-glycerol-3-phosphate O-acyltransferase (G3PATAI15), EC 2.3.1.15
   fa4coa,Anteiso-C15:0 CoA Anteisopentadecanoyl-CoA + Glycerol 3-phosphate + H+ → 1-anteisopentadecanoyl-sn-glycerol 3-phosphate (12-methyl-tetradecanoyl, anteiso-C15) + CoA  (cytosol)
   Genes: (ERR171260.contigs.RAST.CDS.4306 or ERR171260.contigs.RAST.CDS.3749) and ERR171260.contigs.RAST.CDS.2662
   MetaNetX MNXR28666

74. anteisopentadecanoyl-1-acylglycerol-3-phosphate O-acyltransferase (ACOAAGPATAI15), EC 2.3.1.51
   1-anteisopentadecanoyl-sn-glycerol 3-phosphate (12-methyl-tetradecanoyl, anteiso-C15) + fa4coa,Anteiso-C15:0 CoA Anteisopentadecanoyl-CoA → CoA + H+ + 1,2-dianteisopentadecanoyl-sn-glycerol 3-phosphate (12-methyl-tetradecanoyl, anteiso-C15)  (cytosol)
   Genes: ERR171260.contigs.RAST.CDS.3172
   MetaNetX MNXR28675

75. anteisopentadecanoyl-phosphatidate cytidylyltransferase (DASYNAI15), EC 2.7.7.41
   CTP + H+ + 1,2-dianteisopentadecanoyl-sn-glycerol 3-phosphate (12-methyl-tetradecanoyl, anteiso-C15) → CDP-1,2-dianteisopentadecanoylglycerol (12-methyl-tetradecanoyl, anteiso-C15) + Diphosphate  (cytosol)
   Genes: ERR171260.contigs.RAST.CDS.4253
   MetaNetX MNXR80505

76. anteisopentadecanoyl-CDPdiacylglycerolsn-glycerol-3-phosphate 3-phosphatidyltransferase (PGSAAI15), EC 2.7.8.5
   CDP-1,2-dianteisopentadecanoylglycerol (12-methyl-tetradecanoyl, anteiso-C15) + Glycerol 3-phosphate → CMP + H+ + Phosphatidylglycerophosphate (12-methyl-tetradecanoyl, anteiso-C15)  (cytosol)
   Genes: ERR171260.contigs.RAST.CDS.1961 or ERR171260.contigs.RAST.CDS.4313
   MetaNetX MNXR28720

77. anteisopentadecanoyl-Phosphatidylglycerophosphate phosphohydrolase (PGPPAI15), EC 3.1.3.27
   H2O + Phosphatidylglycerophosphate (12-methyl-tetradecanoyl, anteiso-C15) → Phosphatidylglycerol (12-methyl-tetradecanoyl, anteiso-C15) + phosphate  (cytosol)
   Genes: ERR171260.contigs.RAST.CDS.699
   MetaNetX MNXR28726

78. anteisoheptadecanoyl-glycerol-3-phosphate O-acyltransferase (G3PATAI17), EC 2.3.1.15
   fa12coa,Anteiso-C17:0 CoA Anteisoheptadecanoyl-CoA + Glycerol 3-phosphate → 1-anteisoheptadecanoyl-sn-glycerol 3-phosphate (14-methyl-hexadecanoyl, anteiso-C17) + CoA  (cytosol)
   Genes: ERR171260.contigs.RAST.CDS.2662 and (ERR171260.contigs.RAST.CDS.4306 or ERR171260.contigs.RAST.CDS.3749)
   MetaNetX MNXR28663

79. anteisoheptadecanoyl-1-acylglycerol-3-phosphate O-acyltransferase (ACOAAGPATAI17), EC 2.3.1.51
   1-anteisoheptadecanoyl-sn-glycerol 3-phosphate (14-methyl-hexadecanoyl, anteiso-C17) + fa12coa,Anteiso-C17:0 CoA Anteisoheptadecanoyl-CoA → CoA + 1,2-dianteisoheptadecanoyl-sn-glycerol 3-phosphate (14-methyl-hexadecanoyl, anteiso-C17)  (cytosol)
   Genes: ERR171260.contigs.RAST.CDS.3172
   MetaNetX MNXR28671

80. anteisoheptadecanoyl-phosphatidate cytidylyltransferase (DASYNAI17), EC 2.7.7.41
   CTP + H+ + 1,2-dianteisoheptadecanoyl-sn-glycerol 3-phosphate (14-methyl-hexadecanoyl, anteiso-C17) → CDP-1,2-dianteisoheptadecanoylglycerol (14-methyl-hexadecanoyl, anteiso-C17) + Diphosphate  (cytosol)
   Genes: ERR171260.contigs.RAST.CDS.4253
   MetaNetX MNXR80502

81. anteisoheptadecanoyl-CDPdiacylglycerolsn-glycerol-3-phosphate 3-phosphatidyltransferase (PGSAAI17), EC 2.7.8.5
   CDP-1,2-dianteisoheptadecanoylglycerol (14-methyl-hexadecanoyl, anteiso-C17) + Glycerol 3-phosphate → CMP + H+ + Phosphatidylglycerophosphate (14-methyl-hexadecanoyl, anteiso-C17)  (cytosol)
   Genes: ERR171260.contigs.RAST.CDS.4313 or ERR171260.contigs.RAST.CDS.1961
   MetaNetX MNXR28717